# BUD31
Organism: Homo sapiens

Predicted complexes listed under this subunit:
1. SMNDC1, SNRPA, BUD31, DDX39B, DHX38 [hu.MAP]